A KEGG organism pathway
Organism: Castor canadensis (American beaver) (Eukaryotes > Animals > Mammals > Rodents)
Derived from the reference map by orthology, which does not show that the pathway is active here.

[Interactions and regulation (reference wiring, genes placed by orthology)]
  Egf activates Egfr, the complex of Erbb2 + Egfr and the complex of Egfr + Erbb3.
  The complex of Erbb2 + Egfr activates Jak1/Jak2, Src, Gab1, Plcg1/Plcg2 and Shc1 group (Shc1, Shc2, Shc3, Shc4).
  Src activates Stat3 by phosphorylation.
  Jak1/Jak2 activates Stat3 by phosphorylation.
  Stat3 binds Stat3.
  Gab1 activates Pik3cd group (Pik3cd, Pik3ca, Pik3r3, Pik3r1, 109682554 [PIK3R1_2_3]).
  Pik3cd group activates Phosphatidylinositol-3,4,5-trisphosphate.
  Phosphatidylinositol-3,4,5-trisphosphate activates Akt3/Akt2/Akt1.
  Akt3/Akt2/Akt1 activates Mtor by phosphorylation.
  Akt3/Akt2/Akt1 inhibits Bad, Gsk3b and Foxo3 by phosphorylation.
  Foxo3 induces expression of Bcl2l11.
  Mtor activates Rps6kb1/Rps6kb2 by phosphorylation.
  Mtor inhibits Eif4ebp1 by phosphorylation.
  Rps6kb1/Rps6kb2 activates Rps6.
  Eif4ebp1 inhibits Eif4e1b/Eif4e2/Eif4e.
  Shc1 group activates Grb2.
  Grb2 activates Sos1/Sos2.
  Sos1/Sos2 activates Hras/Kras/Nras.
  Hras/Kras/Nras activates Braf group (Braf, Raf1, Araf, 109682021 [BRAF]).
  Braf group activates Map2k1/Map2k2 by phosphorylation.
  Map2k1/Map2k2 activates Mapk3/Mapk1 by phosphorylation.
  Mapk3/Mapk1 inhibits Bcl2l11 by phosphorylation.
  Bcl2l11 activates Bax.
  Bcl2l11 inhibits Bcl2l1 and Bcl2.
  Bcl2l1 inhibits Bax.
  Bcl2 inhibits Bax.
  Plcg1/Plcg2 activates Diacylglycerol.
  Diacylglycerol activates Prkca/Prkcb/Prkcg.
  Prkca/Prkcb/Prkcg indirectly activates Braf group.
  Egfr activates Jak1/Jak2, Src, Gab1, Plcg1/Plcg2 and Shc1 group.
  The complex of Egfr + Erbb3 activates Jak1/Jak2, Src, Gab1, Plcg1/Plcg2 and Shc1 group.
  Tgfa activates Egfr, the complex of Erbb2 + Egfr and the complex of Egfr + Erbb3.
  Gefitinib (JP19/USAN/INN) inhibits Egfr (this link is lost in the disease state).
  Erlotinib (INN) inhibits Egfr (this link is lost in the disease state).
  Nrg2 activates the complex of Egfr + Erbb3 and the complex of Erbb3 + Erbb2.
  The complex of Erbb3 + Erbb2 activates Jak1/Jak2, Src, Gab1, Plcg1/Plcg2 and Shc1 group.
  Pten/109689441 [PTEN] inhibits Phosphatidylinositol-3,4,5-trisphosphate (this link is lost in the disease state).
  Igf1/109677734 [IGF1] activates Igf1r.
  Igf1r activates Jak1/Jak2, Src, Gab1, Plcg1/Plcg2 and Shc1 group.
  Met activates Erbb3 by phosphorylation.
  Met activates Jak1/Jak2, Src, Gab1, Plcg1/Plcg2 and Shc1 group.
  The complex of Met + Erbb3 activates Jak1/Jak2, Src, Gab1, Plcg1/Plcg2 and Shc1 group.
  Vegfa activates Kdr.
  Kdr activates Jak1/Jak2, Src, Gab1, Plcg1/Plcg2 and Shc1 group.
  Pdgfa group (Pdgfa, Pdgfb, Pdgfc, Pdgfd) activates Pdgfra/Pdgfrb/109702274 [PDGFRA].
  Pdgfra/Pdgfrb/109702274 [PDGFRA] activates Jak1/Jak2, Src, Gab1, Plcg1/Plcg2 and Shc1 group.
  Nf1 inhibits Hras/Kras/Nras (this link is lost in the disease state).
  Gas6 activates Axl.
  Axl activates Jak1/Jak2, Src, Gab1, Plcg1/Plcg2 and Shc1 group.
  Il6 activates Il6r.
  Il6r activates Jak1/Jak2, Src, Gab1, Plcg1/Plcg2 and Shc1 group.
  Fgfr2/Fgfr3 activates Jak1/Jak2, Src, Gab1, Plcg1/Plcg2 and Shc1 group.

[Genes]
  Pik3cd (109681900): phosphatidylinositol 4,5-bisphosphate 3-kinase catalytic subunit delta isoform isoform X1 [K00922; EC 2.7.1.153]
  Pik3ca (109689664): phosphatidylinositol 4,5-bisphosphate 3-kinase catalytic subunit alpha isoform isoform X1 [K00922; EC 2.7.1.153]
  Pten (109689440): phosphatidylinositol 3,4,5-trisphosphate 3-phosphatase and dual-specificity protein phosphatase PTEN [K01110; EC 3.1.3.16, 3.1.3.48, 3.1.3.67]
  109689441: uncharacterized protein LOC109689441 [K01110; EC 3.1.3.16, 3.1.3.48, 3.1.3.67]
  Plcg1 (109683399): 1-phosphatidylinositol 4,5-bisphosphate phosphodiesterase gamma-1 [K01116; EC 3.1.4.11]
  Bad (109683261): bcl2-associated agonist of cell death [K02158]
  Bax (109682703): apoptosis regulator BAX [K02159]
  Bcl2 (109693757): apoptosis regulator Bcl-2 [K02161]
  Pik3r3 (109682432): phosphatidylinositol 3-kinase regulatory subunit gamma [K02649]
  109682554: phosphatidylinositol 3-kinase regulatory subunit beta [K02649]
  Pik3r1 (109694666): phosphatidylinositol 3-kinase regulatory subunit alpha isoform X1 [K02649]
  Prkca (109687351): protein kinase C alpha type isoform X1 [K02677; EC 2.7.11.13]
  Hras (109698042): GTPase HRas isoform X1 [K02833]
  Rps6 (109698298): 40S ribosomal protein S6 [K02991]
  Gsk3b (109685333): glycogen synthase kinase-3 beta [K03083; EC 2.7.11.26]
  Sos1 (109685242): son of sevenless homolog 1 [K03099]
  Sos2 (109686538): son of sevenless [K03099]
  Eif4e1b (109685780): eukaryotic translation initiation factor 4E type 1B [K03259]
  Eif4e2 (109692285): eukaryotic translation initiation factor 4E type 2 isoform X1 [K03259]
  Eif4e (109693543): eukaryotic translation initiation factor 4E [K03259]
  Egf (109700925): LOW QUALITY PROTEIN: pro-epidermal growth factor [K04357]
  Pdgfa (109684500): platelet-derived growth factor subunit A isoform X1 [K04359]
  Egfr (109693753): epidermal growth factor receptor isoform X1 [K04361; EC 2.7.10.1]
  Pdgfra (109685094): LOW QUALITY PROTEIN: platelet-derived growth factor receptor alpha [K04363; EC 2.7.10.1]
  109702274: LOW QUALITY PROTEIN: platelet-derived growth factor receptor alpha-like [K04363; EC 2.7.10.1]
  Grb2 (109681589): growth factor receptor-bound protein 2 isoform X1 [K04364]
  109682021: serine\/threonine-protein kinase B-raf isoform X1 [K04365; EC 2.7.11.1]
  Braf (109698982): LOW QUALITY PROTEIN: serine\/threonine-protein kinase B-raf-like [K04365; EC 2.7.11.1]
  Raf1 (109694940): RAF proto-oncogene serine/threonine-protein kinase isoform X1 [K04366; EC 2.7.11.1]
  Map2k1 (109687824): dual specificity mitogen-activated protein kinase kinase 1 isoform X1 [K04368; EC 2.7.12.2]
  Map2k2 (109687808): dual specificity mitogen-activated protein kinase kinase 2 isoform X1 [K04369; EC 2.7.12.2]
  Mapk3 (109683259): mitogen-activated protein kinase 3 [K04371; EC 2.7.11.24]
  Mapk1 (109684381): mitogen-activated protein kinase 1 isoform X1 [K04371; EC 2.7.11.24]
  Jak2 (109692635): tyrosine-protein kinase JAK2 isoform X1 [K04447; EC 2.7.10.2]
  Akt3 (109686235): RAC-gamma serine/threonine-protein kinase [K04456; EC 2.7.11.1]
  Akt2 (109688536): RAC-beta serine/threonine-protein kinase isoform X1 [K04456; EC 2.7.11.1]
  Akt1 (109691810): RAC-alpha serine/threonine-protein kinase isoform X1 [K04456; EC 2.7.11.1]
  Bcl2l1 (109691766): bcl-2-like protein 1 isoform X1 [K04570]
  Rps6kb1 (109685124): ribosomal protein S6 kinase beta-1 isoform X1 [K04688; EC 2.7.11.1]
  Rps6kb2 (109688624): ribosomal protein S6 kinase beta-2 [K04688; EC 2.7.11.1]
  Stat3 (109687324): signal transducer and activator of transcription 3 isoform X1 [K04692]
  Il6r (109688039): interleukin-6 receptor subunit alpha [K05055]
  Erbb2 (109693877): receptor tyrosine-protein kinase erbB-2 [K05083; EC 2.7.10.1]
  Erbb3 (109686062): receptor tyrosine-protein kinase erbB-3 [K05084; EC 2.7.10.1]
  Igf1r (109687530): insulin-like growth factor 1 receptor [K05087; EC 2.7.10.1]
  Pdgfrb (109685664): platelet-derived growth factor receptor beta [K05089; EC 2.7.10.1]
  Fgfr2 (109691649): fibroblast growth factor receptor 2 isoform X1 [K05093; EC 2.7.10.1]
  Fgfr3 (109695016): fibroblast growth factor receptor 3 isoform X1 [K05094; EC 2.7.10.1]
  Kdr (109698964): vascular endothelial growth factor receptor 2 [K05098; EC 2.7.10.1]
  Met (109689877): hepatocyte growth factor receptor isoform X1 [K05099; EC 2.7.10.1]
  Axl (109685628): tyrosine-protein kinase receptor UFO isoform X1 [K05115; EC 2.7.10.1]
  Il6 (109679557): interleukin-6 [K05405]
  Vegfa (109682127): vascular endothelial growth factor A isoform X1 [K05448]
  Pdgfc (109701575): platelet-derived growth factor C [K05450]
  Pdgfd (109702404): platelet-derived growth factor D [K05450]
  Nrg2 (109689170): neuregulin 2 [K05456]
  109677734: insulin-like growth factor 1 [K05459]
  Igf1 (109697466): insulin-like growth factor I [K05459]
  Gas6 (109686919): growth arrest-specific 6 [K05464]
  Src (109702281): proto-oncogene tyrosine-protein kinase Src [K05704; EC 2.7.10.2]
  Plcg2 (109696649): 1-phosphatidylinositol 4,5-bisphosphate phosphodiesterase gamma-2 [K05859; EC 3.1.4.11]
  Shc1 (109688030): LOW QUALITY PROTEIN: SHC-transforming protein 1 [K06279]
  Mtor (109689656): serine/threonine-protein kinase mTOR [K07203; EC 2.7.11.1]
  Eif4ebp1 (109688934): eukaryotic translation initiation factor 4E-binding protein 1 [K07205]
  Kras (109687060): GTPase KRas [K07827]
  Nras (109696062): GTPase NRas [K07828]
  Nf1 (109685215): neurofibromin [K08052]
  Tgfa (109701504): protransforming growth factor alpha [K08774]
  Araf (109696670): serine/threonine-protein kinase A-Raf [K08845; EC 2.7.11.1]
  Foxo3 (109700754): forkhead box protein O3 [K09408]
  Gab1 (109693395): GRB2-associated-binding protein 1 [K09593]
  Jak1 (109699504): tyrosine-protein kinase JAK1 isoform X1 [K11217; EC 2.7.10.2]
  Bcl2l11 (109699272): bcl-2-like protein 11 isoform X1 [K16341]
  Pdgfb (109692977): platelet-derived growth factor subunit B isoform X1 [K17386]
  Shc2 (109686083): LOW QUALITY PROTEIN: SHC-transforming protein 2 [K17447]
  Shc3 (109675955): SHC-transforming protein 3 [K17448]
  Shc4 (109684252): SHC-transforming protein 4 [K17449]
  Prkcb (109683738): protein kinase C beta type [K19662; EC 2.7.11.13]
  Prkcg (109693140): protein kinase C gamma type isoform X1 [K19663; EC 2.7.11.13]

Name of this pathway: EGFR tyrosine kinase inhibitor resistance - Castor canadensis (American beaver)
KEGG pathway ccan01521
Class: Human Diseases > Drug resistance: antineoplastic
